Fluorobenzoate degradation - Massilia antarctica
KEGG pathway manc00364
Organism: Massilia antarctica (Prokaryotes > Bacteria > Betaproteobacteria > Massilia)
Derived from the reference map by orthology, which does not show that the pathway is active here.
Class: Metabolism > Xenobiotics biodegradation and metabolism

[Reactions]
- 5-Fluoromuconolactone => 2-Maleylacetate. 5-Fluoromuconolactone + H2O <=> 2-Maleylacetate + Hydrofluoric acid (R08120, EC 3.1.1.45). Catalysed by carboxymethylenebutenolidase: IV454_26855.
- 3-Fluoro-cis,cis-muconate <=> 4-Fluoromuconolactone (R08116, EC 5.5.1.1). Catalysed by muconate cycloisomerase: IV454_29740.
- 4-Fluoromuconolactone => 2-Maleylacetate. 4-Fluoromuconolactone + H2O <=> 2-Maleylacetate + Hydrofluoric acid (R08121, EC 3.1.1.45). Catalysed by carboxymethylenebutenolidase: IV454_26855.
